One subsystem of 9925 (GEMsforTrophicLevels), a genome-scale metabolic model of Capra hircus: 242 reactions.

1. Metabolism (Formation/Degradation) of AlaArgCys
   2 H2O + Alanyl-Arginyl-Cysteine <-> alanine + arginine + cysteine  (cytosol)

2. Metabolism (Formation/Degradation) of AlaArgGly
   2 H2O + Alanyl-Arginyl-Glycine <-> alanine + arginine + glycine  (cytosol)

3. Metabolism (Formation/Degradation) of AlaAsnLeu
   2 H2O + Alanyl-Asparaginyl-Leucine <-> alanine + asparagine + leucine  (cytosol)

4. Metabolism (Formation/Degradation) of AlaGlyLys
   2 H2O + Alanyl-Glycyl-Lysine <-> alanine + glycine + lysine  (cytosol)

5. Metabolism (Formation/Degradation) of AlaHisAla
   2 H2O + Alanyl-Histidyl-Alanine <-> 2 alanine + histidine  (cytosol)

6. Metabolism (Formation/Degradation) of AlaLysThr
   2 H2O + Alanyl-Lysine-Threonine <-> alanine + lysine + threonine  (cytosol)

7. Metabolism (Formation/Degradation) of ArgAlaPhe
   2 H2O + Arginyl-Alanine-Phenylalanine <-> alanine + arginine + phenylalanine  (cytosol)

8. Metabolism (Formation/Degradation) of ArgAlaThr
   2 H2O + Arginyl-Alanyl-Threonine <-> alanine + arginine + threonine  (cytosol)

9. Metabolism (Formation/Degradation) of AspAlaArg
   2 H2O + Asparaginyl-Alanyl-Arginine <-> alanine + arginine + aspartate  (cytosol)

10. Metabolism (Formation/Degradation) of GluTrpAla
   2 H2O + Glutamyl-Tryptophanyl-Alanine <-> alanine + glutamate + tryptophan  (cytosol)

11. Metabolism (Formation/Degradation) of HisGlnAla
   2 H2O + Histidyl-Glutaminyl-Alanine <-> alanine + glutamine + histidine  (cytosol)

12. Metabolism (Formation/Degradation) of HisLysAla
   2 H2O + Histidyl-Lysyl-Alanine <-> alanine + histidine + lysine  (cytosol)

13. Metabolism (Formation/Degradation) of LeuAlaArg
   2 H2O + Leucyl-Alanyl-Arginine <-> alanine + arginine + leucine  (cytosol)

14. Metabolism (Formation/Degradation) of PheLysAla
   2 H2O + Phenylalanyl-Lysyl-Alanine <-> alanine + lysine + phenylalanine  (cytosol)

15. Metabolism (Formation/Degradation) of SerArgAla
   2 H2O + Seryl-Arginyl-Alanine <-> alanine + arginine + serine  (cytosol)

16. Metabolism (Formation/Degradation) of TrpAlaPro
   2 H2O + Tryptophanyl-Alanyl-Proline <-> alanine + proline + tryptophan  (cytosol)

17. Metabolism (Formation/Degradation) of TrpArgAla
   2 H2O + Tryptophanyl-Arginyl-Alanine <-> alanine + arginine + tryptophan  (cytosol)

18. Metabolism (Formation/Degradation) of TyrAla
   H2O + Tyrosyl-Alanine <-> alanine + tyrosine  (cytosol)

19. Metabolism (Formation/Degradation) of TyrAlaPhe
   2 H2O + Tyrosyl-Alaninyl-Phenylalanine <-> alanine + phenylalanine + tyrosine  (cytosol)

20. Metabolism (Formation/Degradation) of ArgLeuPhe
   2 H2O + Arginyl-Leucyl-Phenylalanine <-> arginine + leucine + phenylalanine  (cytosol)

21. Metabolism (Formation/Degradation) of ArgAlaAla
   arginine + D-alanyl-D-alanine <-> H2O + Arginyl-Alanyl-Alanine  (cytosol)

22. Metabolism (Formation/Degradation) of ArgArg
   H2O + Arginyl-Arginine <-> 2 arginine  (cytosol)

23. Metabolism (Formation/Degradation) of ArgArgLys
   2 H2O + Arginyl-Arginyl-Lysine <-> 2 arginine + lysine  (cytosol)

24. Metabolism (Formation/Degradation) of ArgArgMet
   2 H2O + Arginyl-Arginyl-Metheonine <-> 2 arginine + methionine  (cytosol)

25. Metabolism (Formation/Degradation) of ArgCysGly
   2 H2O + Arginyl-Cystinyl-Glycine <-> arginine + cysteine + glycine  (cytosol)

26. Metabolism (Formation/Degradation) of ArgCysSer
   2 H2O + Arginyl-Cystinyl-Serine <-> arginine + cysteine + serine  (cytosol)

27. Metabolism (Formation/Degradation) of ArgGluGlu
   2 H2O + Arginyl-Glutamyl-Glutamate <-> arginine + 2 glutamate  (cytosol)

28. Metabolism (Formation/Degradation) of ArgGluPro
   2 H2O + Arginyl-Glutamyl-Proline <-> arginine + glutamate + proline  (cytosol)

29. Metabolism (Formation/Degradation) of ArgGlyGly
   arginine + Glycyl-Glycine <-> H2O + Arginyl-Glycyl-Glycine  (cytosol)

30. Metabolism (Formation/Degradation) of ArgHisThr
   2 H2O + Arginyl-Histidyl-Threonine <-> arginine + histidine + threonine  (cytosol)

31. Metabolism (Formation/Degradation) of ArgLysAsp
   2 H2O + Arginyl-Lysyl-Aspartate <-> arginine + aspartate + lysine  (cytosol)

32. Metabolism (Formation/Degradation) of ArgPheArg
   2 H2O + Arginyl-Phenylalanine-Arginine <-> 2 arginine + phenylalanine  (cytosol)

33. Metabolism (Formation/Degradation) of ArgProMet
   2 H2O + Arginyl-Prolyl-Methionine <-> arginine + methionine + proline  (cytosol)

34. Metabolism (Formation/Degradation) of ArgProThr
   2 H2O + Arginyl-Prolyl-Threonine <-> arginine + proline + threonine  (cytosol)

35. Metabolism (Formation/Degradation) of ArgSerSer
   2 H2O + Arginyl-Seryl-Serine <-> arginine + 2 serine  (cytosol)

36. Metabolism (Formation/Degradation) of ArgtyrVal
   2 H2O + Argtyrval <-> arginine + tyrosine + valine  (cytosol)

37. Metabolism (Formation/Degradation) of ArgValCys
   2 H2O + Arginyl-Valyl-Cysteine <-> arginine + cysteine + valine  (cytosol)

38. Metabolism (Formation/Degradation) of ArgValTrp
   2 H2O + Arginyl-Valyl-Tryptophan <-> arginine + tryptophan + valine  (cytosol)

39. Metabolism (Formation/Degradation) of AsnAsnArg
   2 H2O + Asparaginyl-Asparaginyl-Arginine <-> arginine + 2 asparagine  (cytosol)

40. Metabolism (Formation/Degradation) of GluArgLeu
   2 H2O + Glutaminyl-Arginyl-Leucine <-> arginine + glutamate + leucine  (cytosol)

41. Metabolism (Formation/Degradation) of HisArgCys
   2 H2O + Histidyl-Arginyl-Cysteine <-> arginine + cysteine + histidine  (cytosol)

42. Metabolism (Formation/Degradation) of HisArgSer
   2 H2O + Histidyl-Arginyl-Serine <-> arginine + histidine + serine  (cytosol)

43. Metabolism (Formation/Degradation) of HisPheArg
   2 H2O + Histidyl-Phenylalanyl-Arginine <-> arginine + histidine + phenylalanine  (cytosol)

44. Metabolism (Formation/Degradation) of IleArgIle
   2 H2O + Isoleucyl-Arginyl-Isoleucine <-> arginine + 2 isoleucine  (cytosol)

45. Metabolism (Formation/Degradation) of IleGlyArg
   2 H2O + Isolecyl-Glycyl-Arginine <-> arginine + glycine + isoleucine  (cytosol)

46. Metabolism (Formation/Degradation) of IleSerArg
   2 H2O + Isolecyl-Seryl-Arginine <-> arginine + isoleucine + serine  (cytosol)

47. Metabolism (Formation/Degradation) of LeuProArg
   2 H2O + Leucyl-Prolyl-Arginine <-> arginine + leucine + proline  (cytosol)

48. Metabolism (Formation/Degradation) of LeuTrpArg
   2 H2O + Leucyl-Tryptophanyl-Arginine <-> arginine + leucine + tryptophan  (cytosol)

49. Metabolism (Formation/Degradation) of LysArgLeu
   H+ + 2 H2O + Lysyl-Arginyl-Leucine <-> arginine + leucine + lysine  (cytosol)

50. Metabolism (Formation/Degradation) of LysTrpArg
   2 H2O + Lysyl-Tryptophanyl-Arginine <-> arginine + lysine + tryptophan  (cytosol)

51. Metabolism (Formation/Degradation) of MetArgLeu
   2 H2O + Methionyl-Arginyl-Leucine <-> arginine + leucine + methionine  (cytosol)

52. Metabolism (Formation/Degradation) of MetGlyArg
   2 H2O + Methionyl-Glycyl-Arginine <-> arginine + glycine + methionine  (cytosol)

53. Metabolism (Formation/Degradation) of MetPheArg
   2 H2O + Methionyl-Phenylalanyl-Arginine <-> arginine + methionine + phenylalanine  (cytosol)

54. Metabolism (Formation/Degradation) of PheProArg
   2 H2O + Phenylalanyl-Prolyl-Arginine <-> arginine + phenylalanine + proline  (cytosol)

55. Metabolism (Formation/Degradation) of ProArgAsp
   2 H2O + Prolyl-Arginyl-Aspartate <-> arginine + aspartate + proline  (cytosol)

56. Metabolism (Formation/Degradation) of ProArgCys
   2 H2O + Prolyl-Arginyl-Cysteine <-> arginine + cysteine + proline  (cytosol)

57. Metabolism (Formation/Degradation) of ProLeuArg
   2 H2O + Prolyl-Leucyl-Arginine <-> arginine + leucine + proline  (cytosol)

58. Metabolism (Formation/Degradation) of ProProArg
   2 H2O + Prolyl-Prolyl-Arginine <-> arginine + 2 proline  (cytosol)

59. Metabolism (Formation/Degradation) of SerArgTrp
   2 H2O + Seryl-Arginyl-Tryptophan <-> arginine + serine + tryptophan  (cytosol)

60. Metabolism (Formation/Degradation) of SerCysArg
   2 H2O + Seryl-Cysteinyl-Arginine <-> arginine + cysteine + serine  (cytosol)

61. Metabolism (Formation/Degradation) of ThrArgtyr
   2 H2O + Threonyl-Arginyl-Tyrosine <-> arginine + threonine + tyrosine  (cytosol)

62. Metabolism (Formation/Degradation) of ThrIleArg
   2 H2O + Threonyl-Isoleucyl-Arginine <-> arginine + isoleucine + threonine  (cytosol)

63. Metabolism (Formation/Degradation) of ThrMetArg
   2 H2O + Threonyl-Methionyl-Arginine <-> arginine + methionine + threonine  (cytosol)

64. Metabolism (Formation/Degradation) of ThrPheArg
   2 H2O + Threonyl-Phenylalanyl-Arginine <-> arginine + phenylalanine + threonine  (cytosol)

65. Metabolism (Formation/Degradation) of ThrSerArg
   2 H2O + Threonyl-Seryl-Arginine <-> arginine + serine + threonine  (cytosol)

66. Metabolism (Formation/Degradation) of ThrThrArg
   2 H2O + Threonyl-Threonyl-Arginine <-> arginine + 2 threonine  (cytosol)

67. Metabolism (Formation/Degradation) of TrpMetArg
   2 H2O + Tryptophanyl-Methionyl-Arginine <-> arginine + methionine + tryptophan  (cytosol)

68. Metabolism (Formation/Degradation) of TyrArgGlu
   2 H2O + Tyrosyl-Arginyl-Glutamate <-> arginine + glutamate + tyrosine  (cytosol)

69. Metabolism (Formation/Degradation) of TyrArgSer
   2 H2O + Tyrosyl-Arginyl-Serine <-> arginine + serine + tyrosine  (cytosol)

70. Metabolism (Formation/Degradation) of TyrAspArg
   2 H2O + Tyrosyl-Aspartyl-Arginine <-> arginine + aspartate + tyrosine  (cytosol)

71. Metabolism (Formation/Degradation) of TyrLeuArg
   2 H2O + Tyrosyl-Leucyl-Arginine <-> arginine + leucine + tyrosine  (cytosol)

72. Metabolism (Formation/Degradation) of ValArgGly
   2 H2O + Valyl-Arginyl-Glycine <-> arginine + glycine + valine  (cytosol)

73. Metabolism (Formation/Degradation) of ValPheArg
   2 H2O + Valyl-Phenylalanyl-Arginine <-> arginine + phenylalanine + valine  (cytosol)

74. Metabolism (Formation/Degradation) of ValSerArg
   2 H2O + Valyl-Seryl-Arginine <-> arginine + serine + valine  (cytosol)

75. Metabolism (Formation/Degradation) of CysSerMet
   2 H2O + Cystyl-Seryl-Methionine <-> cysteine + methionine + serine  (cytosol)

76. Metabolism (Formation/Degradation) of AsnCysCys
   2 H2O + Asparaginyl-Cysteinyl-Cysteine <-> asparagine + 2 cysteine  (cytosol)

77. Metabolism (Formation/Degradation) of AsnMetPro
   2 H2O + Asparaginyl-Methionyl-Proline <-> asparagine + methionine + proline  (cytosol)

78. Metabolism (Formation/Degradation) of AsnPheAsp
   2 H2O + Asparaginyl-Phenylalanyl-Aspartate <-> asparagine + aspartate + phenylalanine  (cytosol)

79. Metabolism (Formation/Degradation) of AsnPheCys
   2 H2O + Asparaginyl-Phenylalanyl-Cysteine <-> asparagine + cysteine + phenylalanine  (cytosol)

80. Metabolism (Formation/Degradation) of AsntyrGly
   2 H2O + Asparaginyl-Tyrosyl-Glycine <-> asparagine + glycine + tyrosine  (cytosol)

81. Metabolism (Formation/Degradation) of AsntyrPhe
   2 H2O + Asparaginyl-Tyrosyl-Phenylalanine <-> asparagine + phenylalanine + tyrosine  (cytosol)

82. Metabolism (Formation/Degradation) of AsntyrThr
   2 H2O + Asparaginyl-Tyrosyl-Threonine <-> asparagine + threonine + tyrosine  (cytosol)

83. Metabolism (Formation/Degradation) of AspAsnGlu
   2 H2O + Aspartyl-Asparaginyl-Glutamate <-> asparagine + aspartate + glutamate  (cytosol)

84. Metabolism (Formation/Degradation) of AspValAsn
   2 H2O + Aspartyl-Valyl-Asparagine <-> asparagine + aspartate + valine  (cytosol)

85. Metabolism (Formation/Degradation) of CysAsnMet
   2 H2O + Cystyl-Asparaginyl-Methionine <-> asparagine + cysteine + methionine  (cytosol)

86. Metabolism (Formation/Degradation) of CystyrAsn
   2 H2O + Cystyl-Tyrosyl-Asparagine <-> asparagine + cysteine + tyrosine  (cytosol)

87. Metabolism (Formation/Degradation) of GlnAsnGln
   2 H2O + Glutaminyl-Asparaginyl-Glutamine <-> asparagine + 2 glutamine  (cytosol)

88. Metabolism (Formation/Degradation) of GluAsnLeu
   2 H2O + Glutaminyl-Asparaginyl-Leucine <-> asparagine + glutamate + leucine  (cytosol)

89. Metabolism (Formation/Degradation) of GlyHisAsn
   2 H2O + Glycyl-Histidyl-Asparagine <-> asparagine + glycine + histidine  (cytosol)

90. Metabolism (Formation/Degradation) of IleAsnHis
   2 H2O + Isoleucyl-Asparaginyl-Histidine <-> asparagine + histidine + isoleucine  (cytosol)

91. Metabolism (Formation/Degradation) of LeuAsnAsp
   2 H2O + Leucyl-Asparaginyl-Aspartate <-> asparagine + aspartate + leucine  (cytosol)

92. Metabolism (Formation/Degradation) of MetAsntyr
   2 H2O + Methionyl-Asparaginyl-Tyrosine <-> asparagine + methionine + tyrosine  (cytosol)

93. Metabolism (Formation/Degradation) of PheAsnMet
   2 H2O + Phenylalanyl-Asparaginyl-Methionine <-> asparagine + methionine + phenylalanine  (cytosol)

94. Metabolism (Formation/Degradation) of PhePheAsn
   2 H2O + Phenylalanyl-Phenylalaninyl-Asparagine <-> asparagine + 2 phenylalanine  (cytosol)

95. Metabolism (Formation/Degradation) of ProAsnCys
   2 H2O + Prolyl-Asparaginyl-Cysteine <-> asparagine + cysteine + proline  (cytosol)

96. Metabolism (Formation/Degradation) of ThrAsntyr
   2 H2O + Threonyl-Asparaginyl-Tyrosine <-> asparagine + threonine + tyrosine  (cytosol)

97. Metabolism (Formation/Degradation) of ValHisAsn
   2 H2O + Valyl-Histidyl-Asparagine <-> asparagine + histidine + valine  (cytosol)

98. Metabolism (Formation/Degradation) of AspHisCys
   2 H2O + Aspartyl-Histidyl-Cysteine <-> aspartate + cysteine + histidine  (cytosol)

99. Metabolism (Formation/Degradation) of AspGlu
   H2O + Aspartyl-Glutamate <-> aspartate + glutamate  (cytosol)

100. Metabolism (Formation/Degradation) of AspGluPro
   2 H2O + Aspartyl-Glutamyl-Proline <-> aspartate + glutamate + proline  (cytosol)

101. Metabolism (Formation/Degradation) of AspGluTrp
   2 H2O + Aspartyl-Glutamyl-Tryptophan <-> aspartate + glutamate + tryptophan  (cytosol)

102. Metabolism (Formation/Degradation) of AspHisPro
   2 H2O + Aspartyl-Histidyl-Proline <-> aspartate + histidine + proline  (cytosol)

103. Metabolism (Formation/Degradation) of AspLysGlu
   2 H2O + Aspartyl-Lysyl-Glutamate <-> aspartate + glutamate + lysine  (cytosol)

104. Metabolism (Formation/Degradation) of AspLysHis
   2 H2O + Aspartyl-Lysyl-Histidine <-> aspartate + histidine + lysine  (cytosol)

105. Metabolism (Formation/Degradation) of AspMetAsp
   2 H2O + Aspartyl-Methionyl-Aspartate <-> 2 aspartate + methionine  (cytosol)

106. Metabolism (Formation/Degradation) of AspProLys
   2 H2O + Aspartyl-Prolyl-Lysine <-> aspartate + lysine + proline  (cytosol)

107. Metabolism (Formation/Degradation) of CysAspPhe
   2 H2O + Cystyl-Aspartyl-Phenylalanine <-> aspartate + cysteine + phenylalanine  (cytosol)

108. Metabolism (Formation/Degradation) of HisAsp
   H2O + Histidyl-Aspartate <-> aspartate + histidine  (cytosol)

109. Metabolism (Formation/Degradation) of IleAsp
   H2O + Isolecyl-Aspartate <-> aspartate + isoleucine  (cytosol)

110. Metabolism (Formation/Degradation) of LeuAspLys
   2 H2O + Leucyl-Aspartyl-Lysine <-> aspartate + leucine + lysine  (cytosol)

111. Metabolism (Formation/Degradation) of PheAsp
   H2O + Phenylalanyl-Aspartate <-> aspartate + phenylalanine  (cytosol)

112. Metabolism (Formation/Degradation) of PheLeuAsp
   2 H2O + Phenylalanyl-Leucyl-Aspartate <-> aspartate + leucine + phenylalanine  (cytosol)

113. Metabolism (Formation/Degradation) of TrpAspAsp
   2 H2O + Tryptophanyl-Aspartyl-Aspartate <-> 2 aspartate + tryptophan  (cytosol)

114. Metabolism (Formation/Degradation) of TrpValAsp
   2 H2O + Tryptophanyl-Valyl-Aspartate <-> aspartate + tryptophan + valine  (cytosol)

115. Metabolism (Formation/Degradation) of TrpGlyAsp
   2 H2O + Tryptophanyl-Glycyl-Aspartate <-> aspartate + glycine + tryptophan  (cytosol)

116. Metabolism (Formation/Degradation) of GlyHisLys
   2 H2O + Glycyl-Histidyl-Lysine <-> glycine + histidine + lysine  (cytosol)

117. Metabolism (Formation/Degradation) of GlyLysCys
   2 H2O + Glycyl-Lysyl-Cysteine <-> cysteine + glycine + lysine  (cytosol)

118. Metabolism (Formation/Degradation) of CysCys
   H2O + Cystyl-Cysteine <-> 2 cysteine  (cytosol)

119. Metabolism (Formation/Degradation) of CysGlnMet
   2 H2O + Cystyl-Glutaminyl-Methionine <-> cysteine + glutamine + methionine  (cytosol)

120. Metabolism (Formation/Degradation) of CysGluHis
   2 H2O + Cystyl-Glutamyl-Histidine <-> cysteine + glutamate + histidine  (cytosol)

121. Metabolism (Formation/Degradation) of CysGluTrp
   2 H2O + Cystyl-Glutamyl-Tryptophan <-> cysteine + glutamate + tryptophan  (cytosol)

122. Metabolism (Formation/Degradation) of CysLeuThr
   2 H2O + Cystyl-Leucyl-Threonine <-> cysteine + leucine + threonine  (cytosol)

123. Metabolism (Formation/Degradation) of HisCysCys
   2 H2O + Histidyl-Cystyl-Cysteine <-> 2 cysteine + histidine  (cytosol)

124. Metabolism (Formation/Degradation) of LysCysHis
   2 H2O + Lysyl-Cysteinyl-Histidine <-> cysteine + histidine + lysine  (cytosol)

125. Metabolism (Formation/Degradation) of ProCys
   H2O + Prolyl-Cysteine <-> cysteine + proline  (cytosol)

126. Metabolism (Formation/Degradation) of TyrCysGly
   2 H2O + Tyrosyl-Cysteinyl-Glycine <-> cysteine + glycine + tyrosine  (cytosol)

127. Metabolism (Formation/Degradation) of TyrCysThr
   2 H2O + Tyrosyl-Cysteinyl-Threonine <-> cysteine + threonine + tyrosine  (cytosol)

128. Metabolism (Formation/Degradation) of GluThr
   H2O + Glutamyl-Threonine <-> glutamate + threonine  (cytosol)

129. Metabolism (Formation/Degradation) of GlnProGlu
   2 H2O + Glutaminyl-Prolyl-Glutamate <-> glutamate + glutamine + proline  (cytosol)

130. Metabolism (Formation/Degradation) of GlnTrpGlu
   2 H2O + Glutaminyl-Tryptophanyl-Glutamate <-> glutamate + glutamine + tryptophan  (cytosol)

131. Metabolism (Formation/Degradation) of GluGlu
   H2O + Glutamyl-Glutamate <-> 2 glutamate  (cytosol)

132. Metabolism (Formation/Degradation) of GluIleLys
   2 H2O + Glutamyl-Isoleucyl-Lysine <-> glutamate + isoleucine + lysine  (cytosol)

133. Metabolism (Formation/Degradation) of GluLeu
   H2O + Glutamyl-Leucine <-> glutamate + leucine  (cytosol)

134. Metabolism (Formation/Degradation) of GluMet
   H2O + Glutamyl-Methionine <-> glutamate + methionine  (cytosol)

135. Metabolism (Formation/Degradation) of GluMetHis
   2 H2O + Glutamyl-Methioninyl-Histidine <-> glutamate + histidine + methionine  (cytosol)

136. Metabolism (Formation/Degradation) of GluThrLys
   2 H2O + Glutamyl-Threonyl-Lysine <-> glutamate + lysine + threonine  (cytosol)

137. Metabolism (Formation/Degradation) of HisGlu
   H2O + Histidyl-Glutamate <-> glutamate + histidine  (cytosol)

138. Metabolism (Formation/Degradation) of HisGluGln
   2 H2O + Histidyl-Glutamyl-Glutamine <-> glutamate + glutamine + histidine  (cytosol)

139. Metabolism (Formation/Degradation) of HisLysGlu
   2 H2O + Histidyl-Lysyl-Glutamate <-> glutamate + histidine + lysine  (cytosol)

140. Metabolism (Formation/Degradation) of IleGlnGlu
   2 H2O + Isolecyl-Glutaminyl-Glutamate <-> glutamate + glutamine + isoleucine  (cytosol)

141. Metabolism (Formation/Degradation) of LysGluGlu
   2 H2O + Lysyl-Glutamyl-Glutamate <-> 2 glutamate + lysine  (cytosol)

142. Metabolism (Formation/Degradation) of ProGluLys
   2 H2O + Prolyl-Glutamatsyl-Lysine <-> glutamate + lysine + proline  (cytosol)

143. Metabolism (Formation/Degradation) of SerGlyGlu
   2 H2O + Seryl-Glycyl-Glutamate <-> glutamate + glycine + serine  (cytosol)

144. Metabolism (Formation/Degradation) of ThrGlnGlu
   2 H2O + Threonyl-Glutaminyl-Glutamate <-> glutamate + glutamine + threonine  (cytosol)

145. Metabolism (Formation/Degradation) of TrpGluGly
   2 H2O + Tryptophanyl-Glutamyl-Glycine <-> glutamate + glycine + tryptophan  (cytosol)

146. Metabolism (Formation/Degradation) of TrpGluLeu
   2 H2O + Tryptophanyl-Glutamyl-Leucine <-> glutamate + leucine + tryptophan  (cytosol)

147. Metabolism (Formation/Degradation) of TrpGluPro
   2 H2O + Tryptophanyl-Glutamyl-Proline <-> glutamate + proline + tryptophan  (cytosol)

148. Metabolism (Formation/Degradation) of TrpGlutyr
   2 H2O + Tryptophanyl-Glutamyl-Tyrosine <-> glutamate + tryptophan + tyrosine  (cytosol)

149. Metabolism (Formation/Degradation) of TrpThrGlu
   2 H2O + Tryptophanyl-Threonyl-Glutamate <-> glutamate + threonine + tryptophan  (cytosol)

150. Metabolism (Formation/Degradation) of TyrGlu
   H2O + Tyrosyl-Glutamate <-> glutamate + tyrosine  (cytosol)

151. Metabolism (Formation/Degradation) of GlntyrLeu
   2 H2O + Glutaminyl-Tyrosyl-Leucine <-> glutamine + leucine + tyrosine  (cytosol)

152. Metabolism (Formation/Degradation) of GlnHisHis
   2 H2O + Glutaminyl-Histidyl-Histidine <-> glutamine + 2 histidine  (cytosol)

153. Metabolism (Formation/Degradation) of GlnHisLys
   2 H2O + Glutaminyl-Histidyl-Lysine <-> glutamine + histidine + lysine  (cytosol)

154. Metabolism (Formation/Degradation) of GlnLysLys
   2 H2O + Glutaminyl-Lysyl-Lysine <-> glutamine + 2 lysine  (cytosol)

155. Metabolism (Formation/Degradation) of GlnLysTrp
   2 H2O + Glutaminyl-Lysyl-Tryptophan <-> glutamine + lysine + tryptophan  (cytosol)

156. Metabolism (Formation/Degradation) of HisMetGln
   2 H2O + Histidyl-Methionyl-Glutamine <-> glutamine + histidine + methionine  (cytosol)

157. Metabolism (Formation/Degradation) of LysGlnPhe
   2 H2O + Lysyl-Glutaminyl-Phenylalanine <-> glutamine + lysine + phenylalanine  (cytosol)

158. Metabolism (Formation/Degradation) of MetGlntyr
   2 H2O + Methionyl-Glutaminyl-Tyrosine <-> glutamine + methionine + tyrosine  (cytosol)

159. Metabolism (Formation/Degradation) of PheGlnPhe
   2 H2O + Phenylalanyl-Glutaminyl-Phenylalanine <-> glutamine + 2 phenylalanine  (cytosol)

160. Metabolism (Formation/Degradation) of PhetyrGln
   2 H2O + Phenylalanyl-Tyrosinyl-Glutamine <-> glutamine + phenylalanine + tyrosine  (cytosol)

161. Metabolism (Formation/Degradation) of ProGlnPro
   2 H2O + Prolyl-Glutaminyl-Proline <-> glutamine + 2 proline  (cytosol)

162. Metabolism (Formation/Degradation) of ProValGln
   2 H2O + Prolyl-Valyl-Glutamine <-> glutamine + proline + valine  (cytosol)

163. Metabolism (Formation/Degradation) of ThrGlntyr
   2 H2O + Threonyl-Glutaminyl-Tyrosine <-> glutamine + threonine + tyrosine  (cytosol)

164. Metabolism (Formation/Degradation) of TrpGlnGln
   2 H2O + Tryptophanyl-Glutaminyl-Glutamine <-> 2 glutamine + tryptophan  (cytosol)

165. Metabolism (Formation/Degradation) of TrptyrGln
   2 H2O + Tryptophanyl-Tyrosyl-Glutamine <-> glutamine + tryptophan + tyrosine  (cytosol)

166. Metabolism (Formation/Degradation) of HisTrpHis
   2 H2O + Histidyl-Tryptophanyl-Histidine <-> 2 histidine + tryptophan  (cytosol)

167. Metabolism (Formation/Degradation) of GlyValHis
   2 H2O + Glycyl-Valyl-Histidine <-> glycine + histidine + valine  (cytosol)

168. Metabolism (Formation/Degradation) of GlyLysPhe
   2 H2O + Glycyl-Lysyl-Phenylalanine <-> glycine + lysine + phenylalanine  (cytosol)

169. Metabolism (Formation/Degradation) of GlytyrLys
   2 H2O + Glycyl-Tyrosyl-Lysine <-> glycine + lysine + tyrosine  (cytosol)

170. Metabolism (Formation/Degradation) of HisGlyLys
   2 H2O + Histidyl-Lysyl-Lysine <-> glycine + histidine + lysine  (cytosol)

171. Metabolism (Formation/Degradation) of TrpGlyVal
   2 H2O + Tryptophanyl-Glycyl-Valine <-> glycine + tryptophan + valine  (cytosol)

172. Metabolism (Formation/Degradation) of IleTrptyr
   2 H2O + Isolecyl-Tryptophanyl-Tyrosine <-> isoleucine + tryptophan + tyrosine  (cytosol)

173. Metabolism (Formation/Degradation) of HisLysIle
   2 H2O + Histidyl-Lysyl-Isoleucine <-> histidine + isoleucine + lysine  (cytosol)

174. Metabolism (Formation/Degradation) of HisHisLys
   2 H2O + Histidyl-Histidyl-Lysine <-> 2 histidine + lysine  (cytosol)

175. Metabolism (Formation/Degradation) of HisLysThr
   2 H2O + Histidyl-Lysyl-Threonine <-> histidine + lysine + threonine  (cytosol)

176. Metabolism (Formation/Degradation) of HisLysVal
   2 H2O + Histidyl-Lysyl-Valine <-> histidine + lysine + valine  (cytosol)

177. Metabolism (Formation/Degradation) of HisMet
   H2O + Histidyl-Methionine <-> histidine + methionine  (cytosol)

178. Metabolism (Formation/Degradation) of HisProLys
   2 H2O + Histidyl-Prolyl-Lysine <-> histidine + lysine + proline  (cytosol)

179. Metabolism (Formation/Degradation) of MetHisLys
   2 H2O + Methionyl-Histidyl-Lysine <-> histidine + lysine + methionine  (cytosol)

180. Metabolism (Formation/Degradation) of PheLeuHis
   2 H2O + Phenylalanyl-Leucyl-Histidine <-> histidine + leucine + phenylalanine  (cytosol)

181. Metabolism (Formation/Degradation) of ProHis
   H2O + Prolyl-Histidine <-> histidine + proline  (cytosol)

182. Metabolism (Formation/Degradation) of ProHistyr
   2 H2O + Prolyl-Histidyl-Tyrosine <-> H+ + histidine + proline + tyrosine  (cytosol)

183. Metabolism (Formation/Degradation) of SerLysHis
   2 H2O + Seryl-Lysyl-Histidine <-> histidine + lysine + serine  (cytosol)

184. Metabolism (Formation/Degradation) of SerTrpHis
   2 H2O + Seryl-Tryptophanyl-Histidine <-> histidine + serine + tryptophan  (cytosol)

185. Metabolism (Formation/Degradation) of ThrHisHis
   2 H2O + Threonyl-Histidinyl-Histidine <-> 2 histidine + threonine  (cytosol)

186. Metabolism (Formation/Degradation) of TrpHisMet
   2 H2O + Tryptophanyl-Histidyl-Methionine <-> histidine + methionine + tryptophan  (cytosol)

187. Metabolism (Formation/Degradation) of MetMetIle
   2 H2O + Methionyl-Methionyl-Isoleucine <-> isoleucine + 2 methionine  (cytosol)

188. Metabolism (Formation/Degradation) of IleProLys
   2 H2O + Isolecyl-Prolyl-Lysine <-> isoleucine + lysine + proline  (cytosol)

189. Metabolism (Formation/Degradation) of LysPheIle
   2 H2O + Lysyl-Phenylalanyl-Isoleucine <-> isoleucine + lysine + phenylalanine  (cytosol)

190. Metabolism (Formation/Degradation) of LystyrIle
   2 H2O + Lysyl-Tyrosyl-Isoleucine <-> isoleucine + lysine + tyrosine  (cytosol)

191. Metabolism (Formation/Degradation) of TrpIleLys
   2 H2O + Tryptophanyl-Isoleucyl-Lysine <-> isoleucine + lysine + tryptophan  (cytosol)

192. Metabolism (Formation/Degradation) of TrpIleTrp
   2 H2O + Tryptophanyl-Isoleucyl-Tryptophan <-> isoleucine + 2 tryptophan  (cytosol)

193. Metabolism (Formation/Degradation) of TrpThrIle
   2 H2O + Tryptophanyl-Threonyl-Isoleucine <-> isoleucine + threonine + tryptophan  (cytosol)

194. Metabolism (Formation/Degradation) of PhePheThr
   2 H2O + Phenylalanyl-Phenylalaninyl-Threonine <-> 2 phenylalanine + threonine  (cytosol)

195. Metabolism (Formation/Degradation) of LysValPhe
   2 H2O + Lysyl-Valyl-Phenylalanine <-> lysine + phenylalanine + valine  (cytosol)

196. Metabolism (Formation/Degradation) of LysLysLys
   2 H2O + Lysyl-Lysyl-Lysine <-> 3 lysine  (cytosol)

197. Metabolism (Formation/Degradation) of LysValTrp
   2 H2O + Lysyl-Valyl-Tryptophan <-> lysine + tryptophan + valine  (cytosol)

198. Metabolism (Formation/Degradation) of PheLysPro
   2 H2O + Phenylalanyl-Lysyl-Proline <-> lysine + phenylalanine + proline  (cytosol)

199. Metabolism (Formation/Degradation) of PheThrLys
   2 H2O + Phenylalanyl-Threonyl-Lysine <-> lysine + phenylalanine + threonine  (cytosol)

200. Metabolism (Formation/Degradation) of PhetyrLys
   2 H2O + Phenylalanyl-Tyrosinyl-Lysine <-> lysine + phenylalanine + tyrosine  (cytosol)

201. Metabolism (Formation/Degradation) of ProLysPro
   2 H2O + Prolyl-Lysyl-Proline <-> lysine + 2 proline  (cytosol)

202. Metabolism (Formation/Degradation) of ProTrpLys
   2 H2O + Prolyl-Tryptophanyl-Lysine <-> lysine + proline + tryptophan  (cytosol)

203. Metabolism (Formation/Degradation) of SerPheLys
   2 H2O + Seryl-Phenylalanyl-Lysine <-> lysine + phenylalanine + serine  (cytosol)

204. Metabolism (Formation/Degradation) of TrpLys
   H2O + Tryptophanyl-Lysine <-> lysine + tryptophan  (cytosol)

205. Metabolism (Formation/Degradation) of ValLystyr
   2 H2O + Valyl-Lysyl-Tyrosine <-> lysine + tyrosine + valine  (cytosol)

206. Metabolism (Formation/Degradation) of Leutyrtyr
   2 H2O + Leucyl-Tyrosyl-Tyrosine <-> leucine + 2 tyrosine  (cytosol)

207. Metabolism (Formation/Degradation) of LeuLeuTrp
   2 H2O + Leucyl-Leucyl-Tryptophan <-> 2 leucine + tryptophan  (cytosol)

208. Metabolism (Formation/Degradation) of LeuPro
   H2O + Leucyl-Proline <-> leucine + proline  (cytosol)

209. Metabolism (Formation/Degradation) of LeuSerTrp
   2 H2O + Leucyl-Seryl-Tryptophan <-> leucine + serine + tryptophan  (cytosol)

210. Metabolism (Formation/Degradation) of LeuTrp
   H2O + Leucyl-Tryptophan <-> leucine + tryptophan  (cytosol)

211. Metabolism (Formation/Degradation) of LeuVal
   H2O + Leucyl-Valine <-> leucine + valine  (cytosol)

212. Metabolism (Formation/Degradation) of PheLeu
   H2O + Phenylalanyl-Leucine <-> leucine + phenylalanine  (cytosol)

213. Metabolism (Formation/Degradation) of PheTrpLeu
   2 H2O + Phenylalanyl-Tryptophanyl-Leucine <-> leucine + phenylalanine + tryptophan  (cytosol)

214. Metabolism (Formation/Degradation) of TrpLeuVal
   2 H2O + Tryptophanyl-Leucyl-Valine <-> leucine + tryptophan + valine  (cytosol)

215. Metabolism (Formation/Degradation) of TrpProLeu
   2 H2O + Tryptophanyl-Prolyl-Leucine <-> leucine + proline + tryptophan  (cytosol)

216. Metabolism (Formation/Degradation) of ValLeuPhe
   2 H2O + Valyl-Leucyl-Phenylalanine <-> leucine + phenylalanine + valine  (cytosol)

217. Metabolism (Formation/Degradation) of MetTrpPhe
   2 H2O + Methionyl-Tryptophanyl-Phenylalanine <-> methionine + phenylalanine + tryptophan  (cytosol)

218. Metabolism (Formation/Degradation) of ThrtyrMet
   2 H2O + Threonyl-Tyrosyl-Methionine <-> methionine + threonine + tyrosine  (cytosol)

219. Metabolism (Formation/Degradation) of TrpMetVal
   2 H2O + Tryptophanyl-Methionyl-Valine <-> methionine + tryptophan + valine  (cytosol)

220. Metabolism (Formation/Degradation) of TyrValMet
   2 H2O + Tyrosyl-Valyl-Methionine <-> methionine + tyrosine + valine  (cytosol)

221. Metabolism (Formation/Degradation) of Phetyr
   H2O + Phenylalanyl-Tyrosine <-> phenylalanine + tyrosine  (cytosol)

222. Metabolism (Formation/Degradation) of PhePhe
   H2O + Phenylalanyl-Phenylalanine <-> 2 phenylalanine  (cytosol)

223. Metabolism (Formation/Degradation) of PheSerTrp
   2 H2O + Phenylalanyl-Seryl-Tryptophan <-> phenylalanine + serine + tryptophan  (cytosol)

224. Metabolism (Formation/Degradation) of ProPhe
   H2O + Prolyl-Phenylalanine <-> phenylalanine + proline  (cytosol)

225. Metabolism (Formation/Degradation) of TrpPhe
   H2O + Tryptophanyl-Phenylalanine <-> phenylalanine + tryptophan  (cytosol)

226. Metabolism (Formation/Degradation) of TyrPhetyr
   2 H2O + Tyrosyl-Phenylalanyl-Tyrosine <-> phenylalanine + 2 tyrosine  (cytosol)

227. Metabolism (Formation/Degradation) of TyrTrpPhe
   2 H2O + Tyrosyl-Tryptophanyl-Phenylalanine <-> phenylalanine + tryptophan + tyrosine  (cytosol)

228. Metabolism (Formation/Degradation) of ValTrpPhe
   2 H2O + Valyl-Tryptophanyl-Phenylalanine <-> phenylalanine + tryptophan + valine  (cytosol)

229. Metabolism (Formation/Degradation) of ProTrpThr
   2 H2O + Prolyl-Tryptophanyl-Threonine <-> proline + threonine + tryptophan  (cytosol)

230. Metabolism (Formation/Degradation) of ProProPro
   2 H2O + Prolyl-Prolyl-Proline <-> 3 proline  (cytosol)

231. Metabolism (Formation/Degradation) of TrpProVal
   2 H2O + Tryptophanyl-Prolyl-Valine <-> proline + tryptophan + valine  (cytosol)

232. Metabolism (Formation/Degradation) of ValProTrp
   2 H2O + Valyl-Prolyl-Tryptophan <-> proline + tryptophan + valine  (cytosol)

233. Metabolism (Formation/Degradation) of TrpGlyLeu
   tryptophan + Glycylleucine <-> H2O + Tryptophanyl-Glycyl-Leucine  (cytosol)

234. Metabolism (Formation/Degradation) of TrpGlyPhe
   tryptophan + Glycyl-Phenylalanine <-> H2O + Tryptophanyl-Glycyl-Phenylalanine  (cytosol)

235. Metabolism (Formation/Degradation) of TrpProGly
   tryptophan + L-Prolinylglycine <-> H+ + H2O + Tryptophanyl-Prolyl-Glycine  (cytosol)

236. Metabolism (Formation/Degradation) of TrpSertyr
   2 H2O + Tryptophanyl-Seryl-Tyrosine <-> serine + tryptophan + tyrosine  (cytosol)

237. Metabolism (Formation/Degradation) of TrpThrtyr
   2 H2O + Tryptophanyl-Threonyl-Tyrosine <-> threonine + tryptophan + tyrosine  (cytosol)

238. Metabolism (Formation/Degradation) of TyrThr
   H2O + Tyrosyl-Threonine <-> threonine + tyrosine  (cytosol)

239. Metabolism (Formation/Degradation) of Trptyrtyr
   2 H2O + Tryptophanyl-Tyrosyl-Tyrosine <-> tryptophan + 2 tyrosine  (cytosol)

240. Metabolism (Formation/Degradation) of ValTrpVal
   2 H2O + Valyl-Tryptophanyl-Valine <-> tryptophan + 2 valine  (cytosol)

241. Metabolism (Formation/Degradation) of ValVal
   H2O + Valyl-Valine <-> 2 valine  (cytosol)

242. Metabolism (Formation/Degradation) of Tyrtyr
   H2O + Tyrosyl-Tyrosine <-> 2 tyrosine  (cytosol)

Subsystem: Peptide metabolism